A KEGG organism pathway
Organism: Clostridium tetani 12124569 (Prokaryotes > Bacteria > Clostridia > Clostridium)
Projected from a reference pathway through KEGG orthologs, so not all of it need apply to this organism.

## Reactions
L-threo-3-Methylaspartate <=> L-Glutamate (R00262, EC 5.4.99.1). Catalysed by methylaspartate mutase sigma subunit: mutS_3 (BN906_02817); methylaspartate mutase epsilon subunit: mutE (BN906_02815).
L-threo-3-Methylaspartate => Mesaconate. L-threo-3-Methylaspartate <=> Mesaconate + Ammonia (R03696, EC 4.3.1.2). Catalysed by methylaspartate ammonia-lyase: BN906_02814.

Name of this pathway: C5-Branched dibasic acid metabolism - Clostridium tetani 12124569
KEGG pathway ctet00660
Class: Metabolism > Carbohydrate metabolism
